Galactose metabolism in Clostridium aminophilum DSM 10710
Subsystem of EMBL GEMs Clostridium aminophilum DSM 10710, a genome-scale metabolic model of Clostridium aminophilum DSM 10710. It holds 3 reactions.
The model file names no subsystems; reactions are grouped by the subsystem or pathway that their identifiers have in BiGG, VMH, KEGG or MetaCyc, so a group may be only a fragment of its pathway.

1. Galactose 1 phosphate uridylyltransferase, EC 2.7.7.64
   Alpha-D-Galactose 1-phosphate + H+ + UTP <=> Diphosphate + UDPgalactose  (cytosol)

2. Beta-glucuronidase (tryptophanyl)
   H2O + Tryptophanyl-beta-D-glucuronide => D-Glucuronate + H+ + L-Tryptophan  (cytosol)

3. Glucuronosyltransferase (tryptophanyl)
   L-Tryptophan + UDP-D-glucuronate <=> UDP + Tryptophanyl-beta-D-glucuronide  (cytosol)